Hexose metabolism in Shigella sonnei Ss046

Class: Carbohydrate metabolism. Proteins placed by automatic annotation (unreviewed entries).

Member: aldose 1-epimerase (EC 5.1.3.3). Genes: galM (SSON_0708, Q3Z454)
  alpha-D-glucose = beta-D-glucose [RHEA:10264]
